RNA processing > RNA surveillance > exosome complex > associated co-factor activities > regulatory cofactor (RIPR)
Digitaria exilis, MapMan bin assignment (PLAZA 5.0)

Identifier: 16.4.1.2.8
Parent bin: RNA processing > RNA surveillance > exosome complex > associated co-factor activities

Genes assigned to this bin (2):
- Dexi3A01G0016420
- Dexi3B01G0016730
